L-threonine biosynthesis in Candidatus Omnitrophus magneticus

Class: Amino-acid biosynthesis. Proteins placed by automatic annotation (unreviewed entries).

Sub-pathway: L-threonine from L-aspartate
Step 1 of 5: aspartate kinase (EC 2.7.2.4). Genes: OMAG_001199 (A0A0F0CSH7)
  L-aspartate + ATP = 4-phospho-L-aspartate + ADP [RHEA:23776]
Step 2 of 5: aspartate-semialdehyde dehydrogenase (EC 1.2.1.11). Genes: asd (OMAG_001022, A0A0F0CNY7)
  L-aspartate 4-semialdehyde + phosphate + NADP(+) = 4-phospho-L-aspartate + NADPH + H(+) [RHEA:24284]
Step 3 of 5: homoserine dehydrogenase (EC 1.1.1.3). Genes: OMAG_001120 (A0A0F0CNU4)
  L-homoserine + NADP(+) = L-aspartate 4-semialdehyde + NADPH + H(+) [RHEA:15761]
Step 5 of 5: threonine synthase (EC 4.2.3.1). Genes: OMAG_001121 (A0A0F0CSM0)
  O-phospho-L-homoserine + H2O = L-threonine + phosphate [RHEA:10840]
